# Vitamin digestion and absorption - Pogona vitticeps (central bearded dragon)
KEGG pathway pvt04977
Organism: Pogona vitticeps (central bearded dragon) (Eukaryotes > Animals > Reptiles > Squamata)
Projected from a reference pathway through KEGG orthologs, so not all of it need apply to this organism.
Class: Organismal Systems > Digestive system

Interactions and regulation (reference wiring, genes placed by orthology)
- CUBN binds AMN.
- Cyanocobalamin/Methylcobalamin/Cobamide coenzyme binds the complex of CBLIF + CUBN.
- CBLIF binds Cyanocobalamin/Methylcobalamin/Cobamide coenzyme.
- CBLIF dissociates from Cyanocobalamin/Methylcobalamin/Cobamide coenzyme.
- Cyanocobalamin/Methylcobalamin/Cobamide coenzyme binds MMACHC.
- TCN2 binds Cyanocobalamin/Methylcobalamin/Cobamide coenzyme.
- Retinol binds RBP2.

Genes
- LRAT (110072772): lecithin retinol acyltransferase [K00678; EC 2.3.1.135]
- BTD (110072153): biotinidase isoform X1 [K01435; EC 3.5.1.12]
- ABCC1 (110087057): multidrug resistance-associated protein 1 [K05665; EC 7.6.2.3]
- ABCD4 (110079084): ATP-binding cassette sub-family D member 4 isoform X1 [K05678; EC 7.6.2.8]
- APOA1 (110079009): apolipoprotein A-I [K08757]
- 110089446: apolipoprotein A-I-like [K08757]
- SCARB1 (110076587): scavenger receptor class B member 1 isoform X1 [K13885]
- 110071998: pancreatic lipase-related protein 2-like [K14073; EC 3.1.1.3]
- 110072001: pancreatic triacylglycerol lipase-like [K14073; EC 3.1.1.3]
- SLC5A6 (110086972): sodium-dependent multivitamin transporter [K14386]
- APOB (110091484): LOW QUALITY PROTEIN: apolipoprotein B-100 [K14462]
- SLC19A1 (110078369): folate transporter 1 [K14609]
- SLC19A2 (110074607): thiamine transporter 1 isoform X1 [K14610]
- SLC19A3 (110078431): thiamine transporter 2 isoform X1 [K14610]
- SLC23A1 (110076105): solute carrier family 23 member 1 isoform X1 [K14611]
- 110089003: solute carrier family 23 member 1-like [K14611]
- SLC46A1 (110084257): proton-coupled folate transporter [K14613]
- CBLIF (110078351): gastric intrinsic factor [K14615]
- CUBN (110085987): cubilin [K14616]
- LMBRD1 (110075015): LMBR1 domain-containing protein 1 [K14617]
- MMACHC (110073759): methylmalonic aciduria and homocystinuria type C protein isoform X1 [K14618; EC 1.16.1.6, 2.5.1.151]
- TCN2 (110082901): transcobalamin-2 [K14619]
- 110084834: riboflavin transporter 2-like [K14620]
- SLC52A3 (110086033): solute carrier family 52, riboflavin transporter, member 3 isoform X1 [K14620]
- PLB1 (110078685): phospholipase B1, membrane-associated [K14621; EC 3.1.1.4, 3.1.1.5]
- RBP2 (110078721): retinol binding protein 2 [K14622]
- AMN (110078933): protein amnionless [K18259]
